Organism: Quercus suber

Inferred computationally, by protein orthology, from the curated rice pathway; names of forms and residue numbers follow that pathway's proteins.

Steps:

(1) Aspartate aminotransferase
Reaction: L-Glu + OA => L-Asp + 2OG
Location: cytosol
Enzyme or catalyst: aspartate transaminase, L-aspartate:2-oxoglutarate transaminase activity (EC 2.6.1.1)
Where:
  L-Glu = L-glutamate(1-)
  OA = oxaloacetate(2-)
  L-Asp = L-aspartate(1-)
  2OG = 2-oxoglutarate(2-)
  aspartate transaminase = any of gene-CFP56_44796, gene-CFP56_14747, gene-CFP56_55225, Homologues of aminotransferase (LOC_Os01g65090)
  Homologues of aminotransferase (LOC_Os01g65090) = any of LOC112024944, LOC111986756
Follows, from another pathway: Asparaginase
Leads on, in another pathway, to: Formation of L-Asn catalyzed by asparagine synthase

Participating genes (5): LOC111986756, LOC112024944, gene-CFP56_14747, gene-CFP56_44796, gene-CFP56_55225

These steps make up the pathway: Aspartate biosynthesis I
Plant Reactome R-QSU-1119281; GO: L-aspartate biosynthetic process (GO:0006532)

Parent pathway: Amino acid biosynthesis